A KEGG organism pathway
Organism: Thermosediminibacter oceani (Prokaryotes > Bacteria > Clostridia > Thermosediminibacter)
The steps and any description are KEGG's general ones. This genome's genes are matched to them by orthology.

## Reaction sequence 1
1. D-Fructose 6-phosphate + D-Glyceraldehyde 3-phosphate <=> D-Erythrose 4-phosphate + D-Xylulose 5-phosphate (R01067, EC 2.2.1.1). Catalysed by transketolase: Toce_1701, Toce_1702.
2. D-Erythrose 4-phosphate + D-Fructose 6-phosphate <=> Sedoheptulose 7-phosphate + D-Glyceraldehyde 3-phosphate. Sedoheptulose 7-phosphate + D-Glyceraldehyde 3-phosphate <=> D-Erythrose 4-phosphate + D-Fructose 6-phosphate (R08575, EC 2.2.1.2). Catalysed by transaldolase: Toce_1440.
3. Sedoheptulose 7-phosphate + D-Glyceraldehyde 3-phosphate <=> D-Ribose 5-phosphate + D-Xylulose 5-phosphate (R01641, EC 2.2.1.1). Catalysed by transketolase: Toce_1701, Toce_1702.
4. D-Xylulose 5-phosphate <=> D-Ribulose 5-phosphate. D-Ribulose 5-phosphate <=> D-Xylulose 5-phosphate (R01529, EC 5.1.3.1). Catalysed by ribulose-phosphate 3-epimerase: Toce_1033.
5. D-Ribulose 5-phosphate <=> D-Ribose 5-phosphate. D-Ribose 5-phosphate <=> D-Ribulose 5-phosphate (R01056, EC 5.3.1.6). Catalysed by ribose 5-phosphate isomerase B: Toce_2066.

## Reaction sequence 2 (genes listed for only part of it)
1. beta-D-Glucose 6-phosphate => D-Glucono-1,5-lactone 6-phosphate. Reaction R02736 or R10907. No gene is listed for this step.
2. D-Glucono-1,5-lactone 6-phosphate => 6-Phospho-D-gluconate. Reaction R02035. No gene is listed for this step.
3. 6-Phospho-D-gluconate => D-Ribulose 5-phosphate. 6-Phospho-D-gluconate + NADP+ <=> D-Ribulose 5-phosphate + CO2 + NADPH + H+ (R01528, EC 1.1.1.44). Catalysed by 6-phosphogluconate dehydrogenase: Toce_1896. Alternatively: 6-Phospho-D-gluconate + NAD+ <=> D-Ribulose 5-phosphate + CO2 + NADH + H+ (R10221, EC 1.1.1.343). Catalysed by 6-phosphogluconate dehydrogenase: Toce_1896.
4. D-Ribulose 5-phosphate <=> D-Xylulose 5-phosphate. Reaction R01529 (Toce_1033), as in step 4 of reaction sequence 1.
5. From the product of step 3: D-Ribulose 5-phosphate <=> D-Ribose 5-phosphate. Reaction R01056 (Toce_2066), as in step 5 of reaction sequence 1.
6. D-Ribose 5-phosphate + D-Xylulose 5-phosphate <=> Sedoheptulose 7-phosphate + D-Glyceraldehyde 3-phosphate. Reaction R01641 (Toce_1701, Toce_1702), as in step 3 of reaction sequence 1.
7. Sedoheptulose 7-phosphate + D-Glyceraldehyde 3-phosphate <=> D-Erythrose 4-phosphate + D-Fructose 6-phosphate. Reaction R08575 (Toce_1440), as in step 2 of reaction sequence 1.
8. D-Erythrose 4-phosphate + D-Xylulose 5-phosphate <=> D-Fructose 6-phosphate + D-Glyceraldehyde 3-phosphate. Reaction R01067 (Toce_1701, Toce_1702), as in step 1 of reaction sequence 1.
9. D-Fructose 6-phosphate <=> alpha-D-Glucose 6-phosphate. alpha-D-Glucose 6-phosphate <=> D-Fructose 6-phosphate (R13199, EC 5.3.1.9). Catalysed by glucose/mannose-6-phosphate isomerase: Toce_0846.
10. alpha-D-Glucose 6-phosphate <=> beta-D-Glucose 6-phosphate (R02739, EC 5.3.1.9). Catalysed by glucose/mannose-6-phosphate isomerase: Toce_0846.

## Reaction sequence 3 (genes listed for only part of it)
1. D-Ribulose 5-phosphate + Formaldehyde <=> D-arabino-Hex-3-ulose 6-phosphate. Reaction R05338. No gene is listed for this step.
2. D-arabino-Hex-3-ulose 6-phosphate <=> D-Fructose 6-phosphate. Reaction R05339. No gene is listed for this step.
3. D-Fructose 6-phosphate => D-Fructose 1,6-bisphosphate. ATP + D-Fructose 6-phosphate <=> ADP + D-Fructose 1,6-bisphosphate (R00756, EC 2.7.1.11). Catalysed by 6-phosphofructokinase 1: Toce_0870.
4. D-Fructose 1,6-bisphosphate <=> D-Glyceraldehyde 3-phosphate. D-Fructose 1,6-bisphosphate <=> Glycerone phosphate + D-Glyceraldehyde 3-phosphate (R01068, EC 4.1.2.13). Catalysed by fructose 1,6-bisphosphate aldolase/phosphatase: fructose-bisphosphate aldolase (Toce_0360); fructose-bisphosphate aldolase, class II: Toce_1875, Toce_1810.

## Further reactions
* 2-Dehydro-3-deoxy-6-phospho-D-gluconate <=> D-Glyceraldehyde 3-phosphate + Pyruvate (R05605, EC 4.1.2.14). Catalysed by 2-dehydro-3-deoxyphosphogluconate aldolase / (4S)-4-hydroxy-2-oxoglutarate aldolase: Toce_1897.
* D-Ribose 5-phosphate <=> 5-Phospho-alpha-D-ribose 1-diphosphate. ATP + D-Ribose 5-phosphate <=> AMP + 5-Phospho-alpha-D-ribose 1-diphosphate (R01049, EC 2.7.6.1). Catalysed by ribose-phosphate pyrophosphokinase: Toce_0049.
* D-Glyceraldehyde => D-Glycerate. D-Glyceraldehyde + H2O + Oxidized ferredoxin <=> D-Glycerate + H+ + Reduced ferredoxin (R08571, EC 1.2.7.5). Catalysed by aldehyde:ferredoxin oxidoreductase: Toce_0383.
* D-Fructose 1,6-bisphosphate => D-Fructose 6-phosphate. D-Fructose 1,6-bisphosphate + H2O <=> D-Fructose 6-phosphate + Orthophosphate (R00762, EC 3.1.3.11). Catalysed by fructose 1,6-bisphosphate aldolase/phosphatase: fructose-bisphosphate aldolase.
* alpha-D-Glucose 6-phosphate <=> beta-D-Fructose 6-phosphate (R02740, EC 5.3.1.9). Catalysed by glucose/mannose-6-phosphate isomerase: Toce_0846.
* alpha-D-Ribose 1-phosphate <=> D-Ribose 5-phosphate (R01057, EC 5.4.2.2, 5.4.2.7). Catalysed by phosphopentomutase: Toce_0594; phosphomannomutase / phosphoglucomutase: Toce_0825.
* 2-Deoxy-D-ribose 1-phosphate <=> 2-Deoxy-D-ribose 5-phosphate (R02749, EC 5.4.2.7). Catalysed by phosphopentomutase: Toce_0594.
* 2-Deoxy-D-ribose 5-phosphate <=> D-Glyceraldehyde 3-phosphate. 2-Deoxy-D-ribose 5-phosphate <=> D-Glyceraldehyde 3-phosphate + Acetaldehyde (R01066, EC 4.1.2.4). Catalysed by deoxyribose-phosphate aldolase: Toce_1859.
* 2-Amino-2-deoxy-D-gluconate => D-Glucosaminate-6-phosphate. 2-Amino-2-deoxy-D-gluconate + Protein N(pi)-phospho-L-histidine <=> D-Glucosaminate-6-phosphate + Protein histidine (R10407, EC 2.7.1.203). Catalysed by D-glucosaminate PTS system EIIB component: Toce_0295, Toce_1900, Toce_1904; D-glucosaminate PTS system EIIC component: Toce_1903.

Name of this pathway: Pentose phosphate pathway - Thermosediminibacter oceani
KEGG pathway toc00030
Class: Metabolism > Carbohydrate metabolism

## Modules complete in this genome
* PRPP biosynthesis, ribose-5P => PRPP (M00005)
* Pentose phosphate pathway, non-oxidative phase, fructose-6P => ribose-5P (M00007)
